MapMan bin: RNA processing > messenger ribonucleoparticle (mRNP) export > TREX/THO mRNP trafficking complex > mRNA export adaptor activities
Species: Oryza sativa ssp. japonica
Database: MapMan bin assignment (PLAZA 5.0)
Identifier: 16.10.1.2
Parent bin: RNA processing > messenger ribonucleoparticle (mRNP) export > TREX/THO mRNP trafficking complex
Child terms with annotated genes: RNA processing > messenger ribonucleoparticle (mRNP) export > TREX/THO mRNP trafficking complex > mRNA export adaptor activities > mRNA-binding adaptor (ALY/Tho4) (5); RNA processing > messenger ribonucleoparticle (mRNP) export > TREX/THO mRNP trafficking complex > mRNA export adaptor activities > UAP56-associated factor (UIEF) (1)

RNA processing > messenger ribonucleoparticle (mRNP) export > TREX/THO mRNP trafficking complex > mRNA export adaptor activities > mRNA-binding adaptor (ALY/Tho4) (5):
LOC4332426, LOC4342793, LOC4345621, LOC4349526, LOC4351236

RNA processing > messenger ribonucleoparticle (mRNP) export > TREX/THO mRNP trafficking complex > mRNA export adaptor activities > UAP56-associated factor (UIEF) (1):
- LOC4345412 (uncharacterized LOC4345412)
